2026240.29 (emmamglass/ProbioticsAndWomensHealth): Drug metabolism - other enzymes
Organism: Klebsiella quasivariicola
13 reactions and 15 genes.
The model file names no subsystems; reactions are grouped by the subsystem or pathway that their identifiers have in BiGG, VMH, KEGG or MetaCyc, so a group may be only a fragment of its pathway.
Identifiers like kqv:B8P98_08925 are KEGG genes, often of other species, which seem to stand in for this genome's matching genes.

1. 5'-deoxy-5-fluorocytidine aminohydrolase (rxn11749_c), EC 3.5.4.5
   5'-Deoxy-5-fluorocytidine + H2O + H+ <-> Doxifluridine + NH3  (cytosol)
   Genes: kqv:B8P98_08925 or salf:SMD44_00791 or dau:Daud_2046

2. 5'-deoxy-5-fluorouridine:phosphate deoxy-alpha-D-ribosyltransferase (rxn11750_c), EC 2.4.2.4
   5-FU + 5-Deoxyribose-1-phosphate -> Phosphate + Doxifluridine  (cytosol)
   Genes: kqv:B8P98_23920

3. 5-fluorodeoxyuridine:phosphate deoxy-alpha-D-ribosyltransferase (rxn11758_c), EC 2.4.2.4
   deoxyribose-1-phosphate + 5-FU -> Floxuridine + Phosphate  (cytosol)
   Genes: kqv:B8P98_23920

4. ATP:5-fluorodeoxyuridine 5'-phosphotransferase (rxn11761_c), EC 2.7.1.21
   ATP + Floxuridine <-> 5-Fluorodeoxyuridine monophosphate + ADP + H+  (cytosol)
   Genes: kqv:B8P98_11400

5. 5-fluorouridine:phosphate alpha-D-ribosyltransferase (rxn11757_c), EC 2.4.2.3
   Ribose 1-phosphate + 5-FU -> 5-Fluorouridine + Phosphate  (cytosol)
   Genes: kpn:KPN_04327

6. ATP:5-fluorouridine 5'-phosphotransferase (rxn11760_c), EC 2.7.1.48
   5-Fluorouridine + ATP <-> 5-Fluorouridine monophosphate + ADP + H+  (cytosol)
   Genes: kpn:KPN_02519

7. 6-Methylthiopurine 5'-Monophosphate Ribonucleotide:Diphosphate Phospho-D-Ribosyltransferase (rxn11766_c), EC 2.4.2.8
   6-Methylmercaptopurine + PRPP <-> 6-Methylthioinosine-5'-monophosphate + PPi + H+  (cytosol)
   Genes: paeu:BN889_05176 or kva:Kvar_4249

8. 6-Thioinosine 5'-Monophosphate:Diphosphate Phospho-D-Ribosyltransferase (rxn11765_c), EC 2.4.2.8
   Mercaptopurine + PRPP <-> 6-Thioinosine 5'-monophosphate + PPi + H+  (cytosol)
   Genes: paeu:BN889_05176 or kva:Kvar_4249

9. 6-thioinosine 5'-monophosphate:NAD+ oxidoreductase (rxn11768_c), EC 1.1.1.205
   H2O + NAD + 6-Thioinosine 5'-monophosphate <-> 6-Thioxanthine 5'-monophosphate + NADH + H+  (cytosol)
   Genes: cbla:CBLAS_0458 or kpn:KPN_02834

10. 6-Thioxanthine 5'-Monophosphate:L-Glutamine Amido-Ligase (Amp-Forming) (rxn11772_c), EC 6.3.5.2
   L-Glutamine + 6-Thioxanthine 5'-monophosphate + H2O + ATP <-> 6-Thioguanosine monophosphate + PPi + AMP + L-Glutamate + 3 H+  (cytosol)
   Genes: kqu:AVR78_23775 or kqv:B8P98_07870 or kqv:B8P98_13470

11. 6-Thioguanosine Monophosphate:Diphosphate Phospho-D-Ribosyltransferase (rxn11773_c), EC 2.4.2.8
   Thioguanine + PRPP <-> PPi + H+ + 6-Thioguanosine monophosphate  (cytosol)
   Genes: paeu:BN889_05176 or kva:Kvar_4249

12. acetyl-CoA:acetylhydrazine N-acetyltransferase (rxn11778_c), EC 2.3.1.5
   Acetylhydrazine + Acetyl-CoA -> Diacetylhydrazine + CoA  (cytosol)
   Genes: mfj:MFLOJ_40720

13. acetyl-CoA: isoniazid N-acetyltransferase (rxn11776_c), EC 2.3.1.5
   Isoniazid + Acetyl-CoA -> N-Acetylisoniazid + CoA  (cytosol)
   Genes: mfj:MFLOJ_40720

Genes: kpn:KPN_02519, kqu:AVR78_23775, kqv:B8P98_07870, kqv:B8P98_13470, kqv:B8P98_08925, salf:SMD44_00791, dau:Daud_2046, kqv:B8P98_23920, kqv:B8P98_11400, kpn:KPN_04327, paeu:BN889_05176, kva:Kvar_4249, mfj:MFLOJ_40720, cbla:CBLAS_0458, kpn:KPN_02834